MapMan bin: Coenzyme metabolism > tetrapyrrol biosynthesis > protoporphyrin IX formation > coproporphyrinogen III oxidase activities
Species: Aquilegia oxysepala
Database: MapMan bin assignment (PLAZA 5.0)
Identifier: 7.12.4.2
Parent bin: Coenzyme metabolism > tetrapyrrol biosynthesis > protoporphyrin IX formation
Child terms with annotated genes: Coenzyme metabolism > tetrapyrrol biosynthesis > protoporphyrin IX formation > coproporphyrinogen III oxidase activities > oxygen-dependent coproporphyrinogen III oxidase (HemF) (1); Coenzyme metabolism > tetrapyrrol biosynthesis > protoporphyrin IX formation > coproporphyrinogen III oxidase activities > oxygen-independent coproporphyrinogen III oxidase (HemN) (1)

Coenzyme metabolism > tetrapyrrol biosynthesis > protoporphyrin IX formation > coproporphyrinogen III oxidase activities > oxygen-dependent coproporphyrinogen III oxidase (HemF) (1):
Aqoxy1G01372

Coenzyme metabolism > tetrapyrrol biosynthesis > protoporphyrin IX formation > coproporphyrinogen III oxidase activities > oxygen-independent coproporphyrinogen III oxidase (HemN) (1):
Aqoxy5G03584
